ITM2B
Organism: Homo sapiens
Evidence: text mining, prediction, high-throughput screens or automatic expansion of pathway diagrams; not curated as such by hand
Identifier: Q9Y287
Protein name: Integral membrane protein 2B

Text-mined or predicted regulation:
1. Transcription factors without a cited paper, each regulates transcription of ITM2B: CEBPA [PAZAR, ReMap, DoRothEA confidence B]; CTCF, ETS1, FOXA1, HNF4A, SPI1, TFAP2C [PAZAR, DoRothEA confidence D]; EGR1 [HOCOMOCO, PAZAR, DoRothEA confidence C]